MapMan bin: Protein homeostasis > ubiquitin-proteasome system > ubiquitin-fold protein deconjugation > ubiquitin deconjugation > UBP deubiquitinase activities > deubiquitinase (UBP3-4)
Species: Petunia axillaris
Database: MapMan bin assignment (PLAZA 5.0)
Identifier: 19.2.3.1.1.2
Parent bin: Protein homeostasis > ubiquitin-proteasome system > ubiquitin-fold protein deconjugation > ubiquitin deconjugation > UBP deubiquitinase activities

Genes assigned to this bin (2):
- Peaxi162Scf01101g00010
- Peaxi162Scf00001g00110
